Organism: Helianthus annuus
Source: MapMan bin assignment (PLAZA 5.0)

Genes assigned to this bin (1):
- HanXRQChr10g0290421

MapMan bin: Cell cycle organisation > mitosis and meiosis > sister chromatid separation > cohesin dissociation > separase (ESP1)
Identifier: 13.3.4.4.3
Parent bin: Cell cycle organisation > mitosis and meiosis > sister chromatid separation > cohesin dissociation
